Organism: Panicum virgatum
Source: PlantRegMap (part 8 of 12)

Genes with the motif in their promoter, continued:
Pavir.6KG405400 Pavir.6KG405800 Pavir.6KG406400 Pavir.6KG406900 Pavir.6KG407100 Pavir.6KG407300 Pavir.6KG407900 Pavir.6KG408500 Pavir.6KG408700 Pavir.6KG408800 Pavir.6KG408900 Pavir.6KG409500 Pavir.6KG409900 Pavir.6KG411800 Pavir.6KG411900 Pavir.6KG413000 Pavir.6KG413200 Pavir.6KG414400 Pavir.6KG415000 Pavir.6KG415200 Pavir.6KG415600 Pavir.6KG415800 Pavir.6KG415900 Pavir.6KG416800 Pavir.6KG417100
Pavir.6KG417600 Pavir.6NG000500 Pavir.6NG000800 Pavir.6NG001400 Pavir.6NG001500 Pavir.6NG001600 Pavir.6NG002200 Pavir.6NG003100 Pavir.6NG003400 Pavir.6NG003600 Pavir.6NG004200 Pavir.6NG004300 Pavir.6NG004900 Pavir.6NG005800 Pavir.6NG006200 Pavir.6NG007000 Pavir.6NG008400 Pavir.6NG008800 Pavir.6NG009100 Pavir.6NG009300 Pavir.6NG009400 Pavir.6NG009500 Pavir.6NG010600 Pavir.6NG011200 Pavir.6NG011300
Pavir.6NG011400 Pavir.6NG011600 Pavir.6NG012000 Pavir.6NG013200 Pavir.6NG013600 Pavir.6NG013700 Pavir.6NG014000 Pavir.6NG014900 Pavir.6NG015000 Pavir.6NG015300 Pavir.6NG015500 Pavir.6NG015700 Pavir.6NG016100 Pavir.6NG016400 Pavir.6NG016700 Pavir.6NG016800 Pavir.6NG017100 Pavir.6NG019200 Pavir.6NG019500 Pavir.6NG020200 Pavir.6NG020600 Pavir.6NG020900 Pavir.6NG021000 Pavir.6NG021600 Pavir.6NG023000
Pavir.6NG023100 Pavir.6NG023900 Pavir.6NG024000 Pavir.6NG024600 Pavir.6NG025600 Pavir.6NG025700 Pavir.6NG025800 Pavir.6NG026000 Pavir.6NG026100 Pavir.6NG026300 Pavir.6NG026400 Pavir.6NG026700 Pavir.6NG029500 Pavir.6NG030400 Pavir.6NG030500 Pavir.6NG030700 Pavir.6NG030800 Pavir.6NG030900 Pavir.6NG032300 Pavir.6NG032800 Pavir.6NG033500 Pavir.6NG033900 Pavir.6NG034000 Pavir.6NG034400 Pavir.6NG034800
Pavir.6NG034900 Pavir.6NG035100 Pavir.6NG035400 Pavir.6NG036100 Pavir.6NG036600 Pavir.6NG038200 Pavir.6NG038600 Pavir.6NG039800 Pavir.6NG040100 Pavir.6NG040300 Pavir.6NG041000 Pavir.6NG041400 Pavir.6NG041700 Pavir.6NG042600 Pavir.6NG044400 Pavir.6NG044500 Pavir.6NG046200 Pavir.6NG046300 Pavir.6NG046400 Pavir.6NG046700 Pavir.6NG046800 Pavir.6NG048600 Pavir.6NG048900 Pavir.6NG049100 Pavir.6NG049400
Pavir.6NG050200 Pavir.6NG050500 Pavir.6NG050600 Pavir.6NG050900 Pavir.6NG051200 Pavir.6NG051800 Pavir.6NG052000 Pavir.6NG052200 Pavir.6NG052300 Pavir.6NG052600 Pavir.6NG052800 Pavir.6NG053500 Pavir.6NG054800 Pavir.6NG055300 Pavir.6NG055800 Pavir.6NG055900 Pavir.6NG056000 Pavir.6NG056200 Pavir.6NG057700 Pavir.6NG057900 Pavir.6NG058100 Pavir.6NG059300 Pavir.6NG059500 Pavir.6NG061500 Pavir.6NG061700
Pavir.6NG061800 Pavir.6NG061900 Pavir.6NG062200 Pavir.6NG063000 Pavir.6NG064300 Pavir.6NG064400 Pavir.6NG065000 Pavir.6NG065100 Pavir.6NG065300 Pavir.6NG065500 Pavir.6NG065800 Pavir.6NG066300 Pavir.6NG066400 Pavir.6NG066600 Pavir.6NG066700 Pavir.6NG067400 Pavir.6NG068100 Pavir.6NG068300 Pavir.6NG069300 Pavir.6NG069700 Pavir.6NG069900 Pavir.6NG070000 Pavir.6NG070500 Pavir.6NG070600 Pavir.6NG072400
Pavir.6NG072600 Pavir.6NG072700 Pavir.6NG072900 Pavir.6NG073600 Pavir.6NG073900 Pavir.6NG074400 Pavir.6NG074500 Pavir.6NG078400 Pavir.6NG078900 Pavir.6NG080500 Pavir.6NG081500 Pavir.6NG082800 Pavir.6NG084600 Pavir.6NG085300 Pavir.6NG085500 Pavir.6NG085600 Pavir.6NG085800 Pavir.6NG086400 Pavir.6NG087700 Pavir.6NG088200 Pavir.6NG088600 Pavir.6NG088700 Pavir.6NG090000 Pavir.6NG092100 Pavir.6NG092400
Pavir.6NG093000 Pavir.6NG093800 Pavir.6NG094000 Pavir.6NG094700 Pavir.6NG096200 Pavir.6NG097200 Pavir.6NG098600 Pavir.6NG099900 Pavir.6NG100200 Pavir.6NG100800 Pavir.6NG102600 Pavir.6NG103200 Pavir.6NG103300 Pavir.6NG103600 Pavir.6NG104000 Pavir.6NG104500 Pavir.6NG104800 Pavir.6NG105500 Pavir.6NG105600 Pavir.6NG105700 Pavir.6NG105900 Pavir.6NG106800 Pavir.6NG106900 Pavir.6NG107000 Pavir.6NG107100
Pavir.6NG107600 Pavir.6NG107900 Pavir.6NG108000 Pavir.6NG108300 Pavir.6NG108800 Pavir.6NG109700 Pavir.6NG110600 Pavir.6NG111700 Pavir.6NG112000 Pavir.6NG112800 Pavir.6NG114500 Pavir.6NG114600 Pavir.6NG115100 Pavir.6NG115900 Pavir.6NG116000 Pavir.6NG116200 Pavir.6NG116300 Pavir.6NG116600 Pavir.6NG116700 Pavir.6NG116900 Pavir.6NG117000 Pavir.6NG117200 Pavir.6NG117400 Pavir.6NG117600 Pavir.6NG119500
Pavir.6NG119700 Pavir.6NG119800 Pavir.6NG120400 Pavir.6NG121100 Pavir.6NG121500 Pavir.6NG121700 Pavir.6NG122000 Pavir.6NG123200 Pavir.6NG123600 Pavir.6NG124200 Pavir.6NG124600 Pavir.6NG124900 Pavir.6NG126000 Pavir.6NG126700 Pavir.6NG126800 Pavir.6NG127400 Pavir.6NG128400 Pavir.6NG128900 Pavir.6NG129500 Pavir.6NG129600 Pavir.6NG130000 Pavir.6NG130400 Pavir.6NG131000 Pavir.6NG131800 Pavir.6NG133600
Pavir.6NG133900 Pavir.6NG134400 Pavir.6NG135700 Pavir.6NG136400 Pavir.6NG137200 Pavir.6NG137300 Pavir.6NG137600 Pavir.6NG137700 Pavir.6NG137800 Pavir.6NG138100 Pavir.6NG138200 Pavir.6NG138400 Pavir.6NG139000 Pavir.6NG139200 Pavir.6NG139900 Pavir.6NG140500 Pavir.6NG140700 Pavir.6NG141000 Pavir.6NG142600 Pavir.6NG143600 Pavir.6NG144200 Pavir.6NG144300 Pavir.6NG144400 Pavir.6NG145500 Pavir.6NG146400
Pavir.6NG147100 Pavir.6NG148200 Pavir.6NG148400 Pavir.6NG149500 Pavir.6NG150100 Pavir.6NG150800 Pavir.6NG151000 Pavir.6NG151200 Pavir.6NG152200 Pavir.6NG152700 Pavir.6NG154200 Pavir.6NG155200 Pavir.6NG155400 Pavir.6NG155800 Pavir.6NG156300 Pavir.6NG158000 Pavir.6NG158500 Pavir.6NG158700 Pavir.6NG159200 Pavir.6NG161200 Pavir.6NG161300 Pavir.6NG161600 Pavir.6NG163900 Pavir.6NG164100 Pavir.6NG164200
Pavir.6NG164500 Pavir.6NG164600 Pavir.6NG166300 Pavir.6NG166900 Pavir.6NG167900 Pavir.6NG171000 Pavir.6NG171500 Pavir.6NG172100 Pavir.6NG172200 Pavir.6NG172700 Pavir.6NG172900 Pavir.6NG174000 Pavir.6NG174300 Pavir.6NG175000 Pavir.6NG175200 Pavir.6NG176500 Pavir.6NG176600 Pavir.6NG177000 Pavir.6NG177100 Pavir.6NG177800 Pavir.6NG178600 Pavir.6NG179700 Pavir.6NG179900 Pavir.6NG180100 Pavir.6NG180600
Pavir.6NG181500 Pavir.6NG181600 Pavir.6NG182100 Pavir.6NG182500 Pavir.6NG182900 Pavir.6NG183100 Pavir.6NG183400 Pavir.6NG183800 Pavir.6NG184800 Pavir.6NG186000 Pavir.6NG187700 Pavir.6NG188900 Pavir.6NG189000 Pavir.6NG189300 Pavir.6NG190000 Pavir.6NG190800 Pavir.6NG192000 Pavir.6NG193100 Pavir.6NG193500 Pavir.6NG196100 Pavir.6NG196400 Pavir.6NG197100 Pavir.6NG198800 Pavir.6NG198900 Pavir.6NG200400
Pavir.6NG200700 Pavir.6NG201100 Pavir.6NG201300 Pavir.6NG201500 Pavir.6NG202300 Pavir.6NG202500 Pavir.6NG203200 Pavir.6NG203300 Pavir.6NG203700 Pavir.6NG204200 Pavir.6NG204400 Pavir.6NG204900 Pavir.6NG205000 Pavir.6NG205200 Pavir.6NG205400 Pavir.6NG205600 Pavir.6NG205700 Pavir.6NG206100 Pavir.6NG206900 Pavir.6NG207700 Pavir.6NG209900 Pavir.6NG211100 Pavir.6NG211300 Pavir.6NG211400 Pavir.6NG211600
Pavir.6NG213200 Pavir.6NG213300 Pavir.6NG214000 Pavir.6NG214200 Pavir.6NG215100 Pavir.6NG215700 Pavir.6NG217400 Pavir.6NG217900 Pavir.6NG218300 Pavir.6NG219000 Pavir.6NG219100 Pavir.6NG219800 Pavir.6NG219900 Pavir.6NG220200 Pavir.6NG220700 Pavir.6NG221500 Pavir.6NG221600 Pavir.6NG221700 Pavir.6NG223200 Pavir.6NG223600 Pavir.6NG223900 Pavir.6NG224100 Pavir.6NG225800 Pavir.6NG225900 Pavir.6NG226100
Pavir.6NG226900 Pavir.6NG227100 Pavir.6NG227200 Pavir.6NG227600 Pavir.6NG228200 Pavir.6NG228500 Pavir.6NG229900 Pavir.6NG230500 Pavir.6NG231100 Pavir.6NG231200 Pavir.6NG231300 Pavir.6NG231400 Pavir.6NG231900 Pavir.6NG232100 Pavir.6NG232300 Pavir.6NG233200 Pavir.6NG233800 Pavir.6NG235000 Pavir.6NG235300 Pavir.6NG235500 Pavir.6NG236000 Pavir.6NG236200 Pavir.6NG236300 Pavir.6NG236700 Pavir.6NG238300
Pavir.6NG239300 Pavir.6NG239400 Pavir.6NG240000 Pavir.6NG240100 Pavir.6NG240600 Pavir.6NG241000 Pavir.6NG241100 Pavir.6NG241500 Pavir.6NG241600 Pavir.6NG242900 Pavir.6NG243000 Pavir.6NG243300 Pavir.6NG243800 Pavir.6NG244600 Pavir.6NG245100 Pavir.6NG246500 Pavir.6NG247300 Pavir.6NG247500 Pavir.6NG247600 Pavir.6NG247800 Pavir.6NG248800 Pavir.6NG249400 Pavir.6NG250200 Pavir.6NG250300 Pavir.6NG250900
Pavir.6NG251600 Pavir.6NG251900 Pavir.6NG252400 Pavir.6NG252500 Pavir.6NG253600 Pavir.6NG254200 Pavir.6NG255300 Pavir.6NG256600 Pavir.6NG257500 Pavir.6NG257800 Pavir.6NG258500 Pavir.6NG258900 Pavir.6NG260600 Pavir.6NG262100 Pavir.6NG262400 Pavir.6NG263100 Pavir.6NG263200 Pavir.6NG263600 Pavir.6NG264800 Pavir.6NG265400 Pavir.6NG265500 Pavir.6NG265700 Pavir.6NG266400 Pavir.6NG267200 Pavir.6NG267900
Pavir.6NG268100 Pavir.6NG269000 Pavir.6NG269500 Pavir.6NG269600 Pavir.6NG269700 Pavir.6NG269800 Pavir.6NG270500 Pavir.6NG270900 Pavir.6NG271600 Pavir.6NG272600 Pavir.6NG272800 Pavir.6NG273000 Pavir.6NG273100 Pavir.6NG273600 Pavir.6NG273800 Pavir.6NG274200 Pavir.6NG274400 Pavir.6NG274700 Pavir.6NG276000 Pavir.6NG276900 Pavir.6NG277500 Pavir.6NG277700 Pavir.6NG277900 Pavir.6NG278700 Pavir.6NG279400
Pavir.6NG279600 Pavir.6NG280100 Pavir.6NG280800 Pavir.6NG281000 Pavir.6NG281800 Pavir.6NG282100 Pavir.6NG282400 Pavir.6NG283000 Pavir.6NG283200 Pavir.6NG283600 Pavir.6NG283900 Pavir.6NG284300 Pavir.6NG284400 Pavir.6NG284700 Pavir.6NG285300 Pavir.6NG285600 Pavir.6NG286100 Pavir.6NG286200 Pavir.6NG286400 Pavir.6NG287200 Pavir.6NG288100 Pavir.6NG288600 Pavir.6NG288700 Pavir.6NG289200 Pavir.6NG289400
Pavir.6NG289800 Pavir.6NG291200 Pavir.6NG291900 Pavir.6NG292100 Pavir.6NG292200 Pavir.6NG293000 Pavir.6NG293600 Pavir.6NG293700 Pavir.6NG293900 Pavir.6NG295700 Pavir.6NG295800 Pavir.6NG296500 Pavir.6NG296600 Pavir.6NG296800 Pavir.6NG297200 Pavir.6NG297300 Pavir.6NG297500 Pavir.6NG297600 Pavir.6NG298500 Pavir.6NG299000 Pavir.6NG299300 Pavir.6NG299500 Pavir.6NG300000 Pavir.6NG300800 Pavir.6NG300900
Pavir.6NG301400 Pavir.6NG302000 Pavir.6NG302400 Pavir.6NG302700 Pavir.6NG303000 Pavir.6NG303400 Pavir.6NG303800 Pavir.6NG304100 Pavir.6NG304300 Pavir.6NG305100 Pavir.6NG305700 Pavir.6NG306000 Pavir.6NG306200 Pavir.6NG306300 Pavir.6NG306400 Pavir.6NG306600 Pavir.6NG306800 Pavir.6NG307200 Pavir.6NG307600 Pavir.6NG307700 Pavir.6NG308100 Pavir.6NG308200 Pavir.6NG308600 Pavir.6NG309500 Pavir.6NG309900
Pavir.6NG310000 Pavir.6NG310300 Pavir.6NG311100 Pavir.6NG311300 Pavir.6NG311400 Pavir.6NG311500 Pavir.6NG311700 Pavir.6NG312200 Pavir.6NG312700 Pavir.6NG313000 Pavir.6NG313400 Pavir.6NG314100 Pavir.6NG314200 Pavir.6NG314300 Pavir.6NG314700 Pavir.6NG315100 Pavir.6NG315900 Pavir.6NG316000 Pavir.6NG316100 Pavir.6NG316300 Pavir.6NG316600 Pavir.6NG316900 Pavir.6NG317000 Pavir.6NG317500 Pavir.6NG317600
Pavir.6NG318100 Pavir.6NG318500 Pavir.6NG318800 Pavir.6NG318900 Pavir.6NG320100 Pavir.6NG320200 Pavir.6NG321100 Pavir.6NG321900 Pavir.6NG322200 Pavir.6NG322800 Pavir.6NG323200 Pavir.6NG323300 Pavir.6NG323400 Pavir.6NG323500 Pavir.6NG324300 Pavir.6NG324500 Pavir.6NG326400 Pavir.6NG327100 Pavir.6NG327200 Pavir.6NG327300 Pavir.6NG327500 Pavir.6NG328300 Pavir.6NG328600 Pavir.6NG329000 Pavir.6NG329200
Pavir.6NG329300 Pavir.6NG329500 Pavir.6NG329700 Pavir.6NG329900 Pavir.6NG330000 Pavir.6NG330800 Pavir.6NG331600 Pavir.6NG331700 Pavir.6NG332200 Pavir.6NG333600 Pavir.6NG333800 Pavir.6NG334100 Pavir.6NG334200 Pavir.6NG335000 Pavir.6NG335500 Pavir.6NG338400 Pavir.6NG339200 Pavir.6NG339400 Pavir.6NG339500 Pavir.6NG339700 Pavir.6NG339800 Pavir.6NG339900 Pavir.6NG340000 Pavir.6NG340200 Pavir.6NG340300
Pavir.6NG340500 Pavir.6NG341200 Pavir.6NG341600 Pavir.6NG341700 Pavir.6NG342000 Pavir.6NG342100 Pavir.6NG344000 Pavir.6NG344100 Pavir.6NG344900 Pavir.6NG345300 Pavir.6NG345400 Pavir.6NG346100 Pavir.6NG346200 Pavir.6NG346600 Pavir.6NG347200 Pavir.6NG347800 Pavir.6NG349100 Pavir.6NG349400 Pavir.6NG350000 Pavir.6NG350700 Pavir.6NG350800 Pavir.6NG351500 Pavir.6NG351800 Pavir.6NG352100 Pavir.6NG352200
Pavir.6NG352900 Pavir.6NG353100 Pavir.6NG353200 Pavir.6NG353400 Pavir.6NG353700 Pavir.6NG354300 Pavir.6NG355000 Pavir.6NG355200 Pavir.6NG356000 Pavir.6NG356100 Pavir.6NG356200 Pavir.6NG357500 Pavir.6NG358800 Pavir.6NG358900 Pavir.6NG359200 Pavir.6NG359500 Pavir.6NG360300 Pavir.6NG360400 Pavir.6NG360600 Pavir.6NG361000 Pavir.6NG362900 Pavir.6NG364200 Pavir.6NG364800 Pavir.6NG365000 Pavir.6NG365200
Pavir.6NG365500 Pavir.6NG365800 Pavir.6NG366700 Pavir.6NG367200 Pavir.6NG367400 Pavir.6NG367500 Pavir.6NG368600 Pavir.6NG369300 Pavir.6NG370400 Pavir.6NG371200 Pavir.6NG371400 Pavir.6NG372000 Pavir.7KG000300 Pavir.7KG000400 Pavir.7KG000800 Pavir.7KG001300 Pavir.7KG002500 Pavir.7KG003000 Pavir.7KG004000 Pavir.7KG004400 Pavir.7KG004800 Pavir.7KG005400 Pavir.7KG005600 Pavir.7KG005900 Pavir.7KG006500
Pavir.7KG006800 Pavir.7KG007300 Pavir.7KG007500 Pavir.7KG007900 Pavir.7KG008200 Pavir.7KG008500 Pavir.7KG008600 Pavir.7KG009600 Pavir.7KG010200 Pavir.7KG010300 Pavir.7KG010500 Pavir.7KG011000 Pavir.7KG011600 Pavir.7KG011700 Pavir.7KG012300 Pavir.7KG012600 Pavir.7KG013100 Pavir.7KG013300 Pavir.7KG016200 Pavir.7KG016300 Pavir.7KG017200 Pavir.7KG017700 Pavir.7KG019100 Pavir.7KG021000 Pavir.7KG021700
Pavir.7KG023200 Pavir.7KG024300 Pavir.7KG024400 Pavir.7KG024500 Pavir.7KG024700 Pavir.7KG025400 Pavir.7KG026000 Pavir.7KG026400 Pavir.7KG026500 Pavir.7KG027200 Pavir.7KG028800 Pavir.7KG029900 Pavir.7KG031000 Pavir.7KG032900 Pavir.7KG033100 Pavir.7KG033300 Pavir.7KG034000 Pavir.7KG034400 Pavir.7KG034600 Pavir.7KG034900 Pavir.7KG035100 Pavir.7KG035500 Pavir.7KG035600 Pavir.7KG036700 Pavir.7KG038000
Pavir.7KG038300 Pavir.7KG039800 Pavir.7KG040000 Pavir.7KG040600 Pavir.7KG041200 Pavir.7KG042000 Pavir.7KG042200 Pavir.7KG042700 Pavir.7KG044200 Pavir.7KG044600 Pavir.7KG045100 Pavir.7KG045300 Pavir.7KG045600 Pavir.7KG045900 Pavir.7KG046300 Pavir.7KG047800 Pavir.7KG047900 Pavir.7KG048900 Pavir.7KG049300 Pavir.7KG049900 Pavir.7KG050400 Pavir.7KG050900 Pavir.7KG053200 Pavir.7KG053800 Pavir.7KG055100
Pavir.7KG056100 Pavir.7KG059000 Pavir.7KG059700 Pavir.7KG059800 Pavir.7KG060800 Pavir.7KG061000 Pavir.7KG061600 Pavir.7KG061700 Pavir.7KG062000 Pavir.7KG062300 Pavir.7KG062400 Pavir.7KG063900 Pavir.7KG064200 Pavir.7KG065000 Pavir.7KG065300 Pavir.7KG066900 Pavir.7KG067800 Pavir.7KG068600 Pavir.7KG068700 Pavir.7KG069100 Pavir.7KG069800 Pavir.7KG070100 Pavir.7KG070200 Pavir.7KG071300 Pavir.7KG072300
Pavir.7KG072500 Pavir.7KG072800 Pavir.7KG073100 Pavir.7KG074200 Pavir.7KG074600 Pavir.7KG075300 Pavir.7KG076200 Pavir.7KG076600 Pavir.7KG077100 Pavir.7KG077200 Pavir.7KG077400 Pavir.7KG078800 Pavir.7KG079100 Pavir.7KG079500 Pavir.7KG080500 Pavir.7KG081300 Pavir.7KG082100 Pavir.7KG082300 Pavir.7KG082400 Pavir.7KG082700 Pavir.7KG083200 Pavir.7KG083700 Pavir.7KG084700 Pavir.7KG084800 Pavir.7KG085600
Pavir.7KG086800 Pavir.7KG087400 Pavir.7KG087500 Pavir.7KG088100 Pavir.7KG088500 Pavir.7KG088600 Pavir.7KG089100 Pavir.7KG089800 Pavir.7KG089900 Pavir.7KG091100 Pavir.7KG093400 Pavir.7KG093700 Pavir.7KG094900 Pavir.7KG095000 Pavir.7KG095300 Pavir.7KG097000 Pavir.7KG098000 Pavir.7KG098200 Pavir.7KG100000 Pavir.7KG100100 Pavir.7KG100300 Pavir.7KG101300 Pavir.7KG103000 Pavir.7KG103400 Pavir.7KG103900
Pavir.7KG104000 Pavir.7KG104400 Pavir.7KG105900 Pavir.7KG106700 Pavir.7KG108400 Pavir.7KG109500 Pavir.7KG109700 Pavir.7KG110000 Pavir.7KG110400 Pavir.7KG110500 Pavir.7KG110700 Pavir.7KG111300 Pavir.7KG111900 Pavir.7KG112000 Pavir.7KG112200 Pavir.7KG112900 Pavir.7KG113400 Pavir.7KG113500 Pavir.7KG114100 Pavir.7KG115300 Pavir.7KG115700 Pavir.7KG117400 Pavir.7KG118300 Pavir.7KG118800 Pavir.7KG119200
Pavir.7KG119300 Pavir.7KG119500 Pavir.7KG120500 Pavir.7KG120600 Pavir.7KG120800 Pavir.7KG121300 Pavir.7KG121400 Pavir.7KG121500 Pavir.7KG121600 Pavir.7KG122200 Pavir.7KG122400 Pavir.7KG122500 Pavir.7KG122700 Pavir.7KG123300 Pavir.7KG123900 Pavir.7KG124100 Pavir.7KG124300 Pavir.7KG126300 Pavir.7KG127100 Pavir.7KG127400 Pavir.7KG127700 Pavir.7KG127800 Pavir.7KG128000 Pavir.7KG128200 Pavir.7KG128500
Pavir.7KG128800 Pavir.7KG129500 Pavir.7KG129600 Pavir.7KG130800 Pavir.7KG130900 Pavir.7KG131100 Pavir.7KG131600 Pavir.7KG132100 Pavir.7KG132200 Pavir.7KG132600 Pavir.7KG133200 Pavir.7KG133800 Pavir.7KG134600 Pavir.7KG134800 Pavir.7KG134900 Pavir.7KG136100 Pavir.7KG137100 Pavir.7KG137700 Pavir.7KG137800 Pavir.7KG138000 Pavir.7KG139400 Pavir.7KG139500 Pavir.7KG139900 Pavir.7KG140500 Pavir.7KG141800
Pavir.7KG142500 Pavir.7KG143000 Pavir.7KG143400 Pavir.7KG143700 Pavir.7KG143800 Pavir.7KG143900 Pavir.7KG145200 Pavir.7KG145500 Pavir.7KG146000 Pavir.7KG146100 Pavir.7KG146700 Pavir.7KG146800 Pavir.7KG146900 Pavir.7KG147100 Pavir.7KG148300 Pavir.7KG149300 Pavir.7KG149700 Pavir.7KG149900 Pavir.7KG150100 Pavir.7KG150500 Pavir.7KG150900 Pavir.7KG151000 Pavir.7KG151600 Pavir.7KG151800 Pavir.7KG152600
Pavir.7KG152800 Pavir.7KG153400 Pavir.7KG154000 Pavir.7KG154500 Pavir.7KG154800 Pavir.7KG155800 Pavir.7KG156400 Pavir.7KG156600 Pavir.7KG157400 Pavir.7KG157500 Pavir.7KG158200 Pavir.7KG159300 Pavir.7KG159800 Pavir.7KG161100 Pavir.7KG161200 Pavir.7KG162000 Pavir.7KG162300 Pavir.7KG162400 Pavir.7KG162500 Pavir.7KG162700 Pavir.7KG162800 Pavir.7KG163100 Pavir.7KG163200 Pavir.7KG163400 Pavir.7KG164100
Pavir.7KG164800 Pavir.7KG164900 Pavir.7KG165700 Pavir.7KG166800 Pavir.7KG167200 Pavir.7KG167500 Pavir.7KG169000 Pavir.7KG171000 Pavir.7KG171700 Pavir.7KG171800 Pavir.7KG171900 Pavir.7KG172200 Pavir.7KG172500 Pavir.7KG172700 Pavir.7KG173500 Pavir.7KG173800 Pavir.7KG173900 Pavir.7KG174100 Pavir.7KG174500 Pavir.7KG174600 Pavir.7KG174800 Pavir.7KG175400 Pavir.7KG175900 Pavir.7KG176400 Pavir.7KG176500
Pavir.7KG176600 Pavir.7KG177400 Pavir.7KG178300 Pavir.7KG178600 Pavir.7KG178900 Pavir.7KG179300 Pavir.7KG179500 Pavir.7KG180500 Pavir.7KG181200 Pavir.7KG181400 Pavir.7KG181600 Pavir.7KG182000 Pavir.7KG184400 Pavir.7KG185200 Pavir.7KG186100 Pavir.7KG186200 Pavir.7KG186900 Pavir.7KG188100 Pavir.7KG189300 Pavir.7KG190700 Pavir.7KG190900 Pavir.7KG192200 Pavir.7KG193700 Pavir.7KG194100 Pavir.7KG195200
Pavir.7KG197100 Pavir.7KG197500 Pavir.7KG197600 Pavir.7KG198500 Pavir.7KG198600 Pavir.7KG200000 Pavir.7KG200200 Pavir.7KG200300 Pavir.7KG200400 Pavir.7KG200900 Pavir.7KG201000 Pavir.7KG201200 Pavir.7KG201300 Pavir.7KG201400 Pavir.7KG202100 Pavir.7KG202300 Pavir.7KG202400 Pavir.7KG202600 Pavir.7KG202900 Pavir.7KG203000 Pavir.7KG203300 Pavir.7KG203500 Pavir.7KG203600 Pavir.7KG203800 Pavir.7KG204400
Pavir.7KG204500 Pavir.7KG204800 Pavir.7KG204900 Pavir.7KG205500 Pavir.7KG205700 Pavir.7KG205800 Pavir.7KG206100 Pavir.7KG206200 Pavir.7KG206400 Pavir.7KG206500 Pavir.7KG206800 Pavir.7KG207100 Pavir.7KG207500 Pavir.7KG208100 Pavir.7KG208800 Pavir.7KG209000 Pavir.7KG209500 Pavir.7KG210500 Pavir.7KG211400 Pavir.7KG212100 Pavir.7KG212200 Pavir.7KG212700 Pavir.7KG214100 Pavir.7KG214900 Pavir.7KG217200
Pavir.7KG217300 Pavir.7KG217400 Pavir.7KG217500 Pavir.7KG217600 Pavir.7KG217800 Pavir.7KG218000 Pavir.7KG218100 Pavir.7KG218200 Pavir.7KG218300 Pavir.7KG218600 Pavir.7KG219200 Pavir.7KG219300 Pavir.7KG219800 Pavir.7KG220000 Pavir.7KG220900 Pavir.7KG222000 Pavir.7KG223300 Pavir.7KG223400 Pavir.7KG224100 Pavir.7KG224700 Pavir.7KG225400 Pavir.7KG225700 Pavir.7KG227200 Pavir.7KG228300 Pavir.7KG228600
Pavir.7KG229300 Pavir.7KG229900 Pavir.7KG230700 Pavir.7KG231500 Pavir.7KG231700 Pavir.7KG232200 Pavir.7KG233300 Pavir.7KG234400 Pavir.7KG234500 Pavir.7KG234700 Pavir.7KG235200 Pavir.7KG235300 Pavir.7KG235600 Pavir.7KG236200 Pavir.7KG236500 Pavir.7KG236700 Pavir.7KG237100 Pavir.7KG237800 Pavir.7KG238000 Pavir.7KG238400 Pavir.7KG240700 Pavir.7KG241700 Pavir.7KG241900 Pavir.7KG242700 Pavir.7KG242800
Pavir.7KG243100 Pavir.7KG243200 Pavir.7KG243900 Pavir.7KG244100 Pavir.7KG244400 Pavir.7KG244500 Pavir.7KG245500 Pavir.7KG245600 Pavir.7KG245700 Pavir.7KG246200 Pavir.7KG246400 Pavir.7KG246600 Pavir.7KG248200 Pavir.7KG248300 Pavir.7KG248500 Pavir.7KG249500 Pavir.7KG250700 Pavir.7KG252200 Pavir.7KG253500 Pavir.7KG254800 Pavir.7KG254900 Pavir.7KG255600 Pavir.7KG256600 Pavir.7KG256700 Pavir.7KG258000
Pavir.7KG258400 Pavir.7KG258700 Pavir.7KG259100 Pavir.7KG259200 Pavir.7KG259900 Pavir.7KG260000 Pavir.7KG260500 Pavir.7KG260700 Pavir.7KG261300 Pavir.7KG262700 Pavir.7KG262800 Pavir.7KG264900 Pavir.7KG265000 Pavir.7KG265100 Pavir.7KG266300 Pavir.7KG266500 Pavir.7KG266700 Pavir.7KG268300 Pavir.7KG269500 Pavir.7KG271300 Pavir.7KG271400 Pavir.7KG271600 Pavir.7KG272200 Pavir.7KG272300 Pavir.7KG273000
Pavir.7KG274200 Pavir.7KG274400 Pavir.7KG274500 Pavir.7KG274700 Pavir.7KG274800 Pavir.7KG274900 Pavir.7KG275100 Pavir.7KG275400 Pavir.7KG276600 Pavir.7KG277200 Pavir.7KG277300 Pavir.7KG277600 Pavir.7KG279200 Pavir.7KG279400 Pavir.7KG279600 Pavir.7KG279700 Pavir.7KG279800 Pavir.7KG281700 Pavir.7KG284100 Pavir.7KG284400 Pavir.7KG286200 Pavir.7KG286500 Pavir.7KG286700 Pavir.7KG286800 Pavir.7KG289200
Pavir.7KG289300 Pavir.7KG289800 Pavir.7KG290300 Pavir.7KG290800 Pavir.7KG290900 Pavir.7KG292400 Pavir.7KG292800 Pavir.7KG294200 Pavir.7KG294400 Pavir.7KG294800 Pavir.7KG295200 Pavir.7KG295900 Pavir.7KG297100 Pavir.7KG297200 Pavir.7KG297900 Pavir.7KG299100 Pavir.7KG299900 Pavir.7KG300300 Pavir.7KG301000 Pavir.7KG301300 Pavir.7KG301700 Pavir.7KG303300 Pavir.7KG303600 Pavir.7KG304500 Pavir.7KG305300
Pavir.7KG305500 Pavir.7KG305600 Pavir.7KG306000 Pavir.7KG306300 Pavir.7KG306400 Pavir.7KG307200 Pavir.7KG307300 Pavir.7KG307800 Pavir.7KG308300 Pavir.7KG309100 Pavir.7KG309700 Pavir.7KG309800 Pavir.7KG310900 Pavir.7KG311000 Pavir.7KG311200 Pavir.7KG313100 Pavir.7KG313800 Pavir.7KG314000 Pavir.7KG314200 Pavir.7KG314500 Pavir.7KG314600 Pavir.7KG315000 Pavir.7KG316000 Pavir.7KG316700 Pavir.7KG317100
Pavir.7KG317300 Pavir.7KG317400 Pavir.7KG318900 Pavir.7KG319800 Pavir.7KG319900 Pavir.7KG320000 Pavir.7KG320500 Pavir.7KG321200 Pavir.7KG321300 Pavir.7KG321500 Pavir.7KG321600 Pavir.7KG321700 Pavir.7KG322100 Pavir.7KG322200 Pavir.7KG323200 Pavir.7KG323400 Pavir.7KG324000 Pavir.7KG324100 Pavir.7KG324200 Pavir.7KG325200 Pavir.7KG325800 Pavir.7KG326600 Pavir.7KG326900 Pavir.7KG327600 Pavir.7KG327700
Pavir.7KG327800 Pavir.7KG329300 Pavir.7KG329400 Pavir.7KG329500 Pavir.7KG329800 Pavir.7KG330300 Pavir.7KG331600 Pavir.7KG332500 Pavir.7KG333300 Pavir.7KG333500 Pavir.7KG334000 Pavir.7KG335600 Pavir.7KG336100 Pavir.7KG338200 Pavir.7KG338700 Pavir.7KG339700 Pavir.7KG340100 Pavir.7KG341500 Pavir.7KG341600 Pavir.7KG342200 Pavir.7KG342400 Pavir.7KG342500 Pavir.7KG342600 Pavir.7KG342800 Pavir.7KG343000
Pavir.7KG343600 Pavir.7KG344500 Pavir.7KG345600 Pavir.7KG347400 Pavir.7KG347700 Pavir.7KG348000 Pavir.7KG348700 Pavir.7KG349200 Pavir.7KG349900 Pavir.7KG350200 Pavir.7KG350300 Pavir.7KG350500 Pavir.7KG351900 Pavir.7KG352200 Pavir.7KG352800 Pavir.7KG353200 Pavir.7KG354000 Pavir.7KG354100 Pavir.7KG355300 Pavir.7KG355700 Pavir.7KG356700 Pavir.7KG356800 Pavir.7KG356900 Pavir.7KG357700 Pavir.7KG357900
Pavir.7KG359500 Pavir.7KG360100 Pavir.7KG360200 Pavir.7KG360600 Pavir.7KG361000 Pavir.7KG361200 Pavir.7KG361400 Pavir.7KG363000 Pavir.7KG363300 Pavir.7KG363500 Pavir.7KG363600 Pavir.7KG363800 Pavir.7KG364100 Pavir.7KG364700 Pavir.7KG365000 Pavir.7KG365200 Pavir.7KG365300 Pavir.7KG365800 Pavir.7KG366400 Pavir.7KG366700 Pavir.7KG367500 Pavir.7KG367700 Pavir.7KG368700 Pavir.7KG368800 Pavir.7KG368900
Pavir.7KG369100 Pavir.7KG369400 Pavir.7KG369600 Pavir.7KG369900 Pavir.7KG370100 Pavir.7KG370500 Pavir.7KG370600 Pavir.7KG371300 Pavir.7KG371600 Pavir.7KG371900 Pavir.7KG373100 Pavir.7KG373200 Pavir.7KG373300 Pavir.7KG373700 Pavir.7KG373900 Pavir.7KG374900 Pavir.7KG375500 Pavir.7KG375600 Pavir.7KG376000 Pavir.7KG376200 Pavir.7KG376400 Pavir.7KG376700 Pavir.7KG377300 Pavir.7KG377600 Pavir.7KG378000
Pavir.7KG378900 Pavir.7KG379700 Pavir.7KG379800 Pavir.7KG379900 Pavir.7KG380000 Pavir.7KG380100 Pavir.7KG380200 Pavir.7KG380900 Pavir.7KG381200 Pavir.7KG381500 Pavir.7KG381800 Pavir.7KG382000 Pavir.7KG382200 Pavir.7KG382500 Pavir.7KG383700 Pavir.7KG383800 Pavir.7KG384100 Pavir.7KG384700 Pavir.7KG385100 Pavir.7KG385300 Pavir.7KG386500 Pavir.7KG388200 Pavir.7KG388700 Pavir.7KG388900 Pavir.7KG389700
Pavir.7KG390900 Pavir.7KG391000 Pavir.7KG391800 Pavir.7KG392900 Pavir.7KG393100 Pavir.7KG393400 Pavir.7KG393500 Pavir.7KG393700 Pavir.7KG393900 Pavir.7KG394300 Pavir.7KG394500 Pavir.7KG397300 Pavir.7KG402500 Pavir.7KG403800 Pavir.7KG403900 Pavir.7KG404000 Pavir.7KG404100 Pavir.7KG404400 Pavir.7KG405200 Pavir.7KG405500 Pavir.7KG405600 Pavir.7KG405700 Pavir.7KG405900 Pavir.7KG407700 Pavir.7KG408200
Pavir.7KG408600 Pavir.7KG408800 Pavir.7KG409000 Pavir.7KG410500 Pavir.7KG410700 Pavir.7KG410800 Pavir.7KG411000 Pavir.7KG412200 Pavir.7KG412300 Pavir.7KG412600 Pavir.7KG414100 Pavir.7KG416000 Pavir.7KG416100 Pavir.7KG416900 Pavir.7KG417700 Pavir.7KG418200 Pavir.7KG418500 Pavir.7KG418900 Pavir.7KG419100 Pavir.7KG419200 Pavir.7KG419800 Pavir.7KG420200 Pavir.7KG420600 Pavir.7KG420800 Pavir.7KG421000
Pavir.7KG421200 Pavir.7KG421700 Pavir.7KG422900 Pavir.7KG424500 Pavir.7KG424700 Pavir.7KG424900 Pavir.7KG425000 Pavir.7KG425100 Pavir.7KG428000 Pavir.7KG428100 Pavir.7KG428500 Pavir.7KG428600 Pavir.7KG428900 Pavir.7KG429100 Pavir.7KG429200 Pavir.7KG430100 Pavir.7KG431600 Pavir.7KG431800 Pavir.7KG431900 Pavir.7KG432100 Pavir.7KG432800 Pavir.7KG432900 Pavir.7KG433000 Pavir.7KG433100 Pavir.7KG433200
Pavir.7KG433600 Pavir.7KG434100 Pavir.7KG434200 Pavir.7KG434800 Pavir.7NG000100 Pavir.7NG000700 Pavir.7NG001500 Pavir.7NG002900 Pavir.7NG003000 Pavir.7NG003500 Pavir.7NG003700 Pavir.7NG004100 Pavir.7NG004200 Pavir.7NG005100 Pavir.7NG005200 Pavir.7NG005700 Pavir.7NG005900 Pavir.7NG006000 Pavir.7NG007200 Pavir.7NG008100 Pavir.7NG008300 Pavir.7NG008700 Pavir.7NG008800 Pavir.7NG009100 Pavir.7NG010100
Pavir.7NG010400 Pavir.7NG011000 Pavir.7NG013100 Pavir.7NG013700 Pavir.7NG014300 Pavir.7NG014400 Pavir.7NG015100 Pavir.7NG015500 Pavir.7NG016500 Pavir.7NG016600 Pavir.7NG017200 Pavir.7NG017600 Pavir.7NG017700 Pavir.7NG019300 Pavir.7NG019500 Pavir.7NG019800 Pavir.7NG020200 Pavir.7NG020700 Pavir.7NG021000 Pavir.7NG021600 Pavir.7NG021700 Pavir.7NG022500 Pavir.7NG022600 Pavir.7NG024200 Pavir.7NG024500
Pavir.7NG025100 Pavir.7NG025200 Pavir.7NG026000 Pavir.7NG026400 Pavir.7NG027700 Pavir.7NG028100 Pavir.7NG028200 Pavir.7NG028400 Pavir.7NG029100 Pavir.7NG029600 Pavir.7NG029700 Pavir.7NG030200 Pavir.7NG030300 Pavir.7NG031600 Pavir.7NG032500 Pavir.7NG032700 Pavir.7NG033000 Pavir.7NG033200 Pavir.7NG033800 Pavir.7NG033900 Pavir.7NG035700 Pavir.7NG036100 Pavir.7NG036600 Pavir.7NG038100 Pavir.7NG038700
Pavir.7NG039800 Pavir.7NG040700 Pavir.7NG041600 Pavir.7NG042200 Pavir.7NG043300 Pavir.7NG043600 Pavir.7NG044600 Pavir.7NG045100 Pavir.7NG045400 Pavir.7NG045700 Pavir.7NG046500 Pavir.7NG047000 Pavir.7NG047100 Pavir.7NG047800 Pavir.7NG048100 Pavir.7NG048900 Pavir.7NG049000 Pavir.7NG051400 Pavir.7NG053200 Pavir.7NG053300 Pavir.7NG053400 Pavir.7NG053600 Pavir.7NG054600 Pavir.7NG055300 Pavir.7NG056300

Regulon: Pavir.1NG506500 targets
